A KEGG organism pathway
Organism: Idiomarina loihiensis GSL 199 (Prokaryotes > Bacteria > other Gammaproteobacteria > Idiomarina)
Genes are placed on KEGG's reference pathway by orthology. The organism may not use every step.

Reactions:
  UDP-glucose <=> UDP-glucuronate. UDP-glucose + H2O + 2 NAD+ <=> UDP-glucuronate + 2 NADH + 2 H+ (R00286, EC 1.1.1.22). Catalysed by UDPglucose 6-dehydrogenase: K734_02695.
  D-Glucose 1-phosphate => UDP-glucose. UTP + D-Glucose 1-phosphate <=> Diphosphate + UDP-glucose (R00289, EC 2.7.7.9). Catalysed by UTP--glucose-1-phosphate uridylyltransferase: K734_05505.
  D-Ribulose 5-phosphate <=> D-Xylulose 5-phosphate (R01529, EC 5.1.3.1). Catalysed by ribulose-phosphate 3-epimerase: K734_11700.

Name of this pathway: Pentose and glucuronate interconversions - Idiomarina loihiensis GSL 199
KEGG pathway ili00040
Class: Metabolism > Carbohydrate metabolism
